# Protein homeostasis > ubiquitin-proteasome system > 26S proteasome > 20S core particle > alpha-type components

Organism: Anthoceros agrestis
Source: MapMan bin assignment (PLAZA 5.0)

Protein homeostasis > ubiquitin-proteasome system > 26S proteasome > 20S core particle > alpha-type components > component alpha type-1 (2):
AagrBONN_evm.TU.Sc2ySwM_117.2612 AagrBONN_evm.TU.Sc2ySwM_117.2618

Protein homeostasis > ubiquitin-proteasome system > 26S proteasome > 20S core particle > alpha-type components > component alpha type-2 (1):
AagrBONN_evm.TU.Sc2ySwM_117.328

Protein homeostasis > ubiquitin-proteasome system > 26S proteasome > 20S core particle > alpha-type components > component alpha type-3 (2):
AagrBONN_evm.TU.Sc2ySwM_228.2660, AagrBONN_evm.TU.Sc2ySwM_344.96

Protein homeostasis > ubiquitin-proteasome system > 26S proteasome > 20S core particle > alpha-type components > component alpha type-4 (1):
AagrBONN_evm.TU.Sc2ySwM_369.547

Protein homeostasis > ubiquitin-proteasome system > 26S proteasome > 20S core particle > alpha-type components > component alpha type-5 (1):
AagrBONN_evm.TU.Sc2ySwM_228.1614

Protein homeostasis > ubiquitin-proteasome system > 26S proteasome > 20S core particle > alpha-type components > component alpha type-6 (1):
AagrBONN_evm.TU.Sc2ySwM_117.2334

Protein homeostasis > ubiquitin-proteasome system > 26S proteasome > 20S core particle > alpha-type components > component alpha type-7 (1):
AagrBONN_evm.TU.Sc2ySwM_228.1950

Identifier: 19.2.5.1.1
Parent bin: Protein homeostasis > ubiquitin-proteasome system > 26S proteasome > 20S core particle
Child terms with annotated genes: Protein homeostasis > ubiquitin-proteasome system > 26S proteasome > 20S core particle > alpha-type components > component alpha type-1 (2); Protein homeostasis > ubiquitin-proteasome system > 26S proteasome > 20S core particle > alpha-type components > component alpha type-2 (1); Protein homeostasis > ubiquitin-proteasome system > 26S proteasome > 20S core particle > alpha-type components > component alpha type-3 (2); Protein homeostasis > ubiquitin-proteasome system > 26S proteasome > 20S core particle > alpha-type components > component alpha type-4 (1); Protein homeostasis > ubiquitin-proteasome system > 26S proteasome > 20S core particle > alpha-type components > component alpha type-5 (1); Protein homeostasis > ubiquitin-proteasome system > 26S proteasome > 20S core particle > alpha-type components > component alpha type-6 (1); Protein homeostasis > ubiquitin-proteasome system > 26S proteasome > 20S core particle > alpha-type components > component alpha type-7 (1)
